Carbon fixation pathways in prokaryotes - Thermotomaculum hydrothermale
KEGG pathway thyd00720
Organism: Thermotomaculum hydrothermale (Prokaryotes > Bacteria > Acidobacteriota > Thermotomaculum)
Derived from the reference map by orthology, which does not show that the pathway is active here.
Class: Metabolism > Energy metabolism

[Phosphate acetyltransferase-acetate kinase pathway, acetyl-CoA => acetate (module M00579, complete in this genome)]
1. Acetyl-CoA <=> Acetyl phosphate. Acetyl-CoA + Orthophosphate <=> CoA + Acetyl phosphate (R00230, EC 2.3.1.8). Catalysed by phosphate acetyltransferase: pta (TTHT_1192).
2. Acetyl phosphate <=> Acetate. ATP + Acetate <=> ADP + Acetyl phosphate (R00315, EC 2.7.2.1). Catalysed by acetate kinase: ackA (TTHT_0874).

[Reductive citrate cycle (Arnon-Buchanan cycle) (module M00173, partly present)]
1. Acetyl-CoA => Pyruvate. 2 Reduced ferredoxin + Acetyl-CoA + CO2 + 2 H+ <=> 2 Oxidized ferredoxin + Pyruvate + CoA (R01196, EC 1.2.7.1, 1.2.7.11). Catalysed by 2-oxoglutarate/2-oxoacid ferredoxin oxidoreductase subunit alpha: TTHT_0251, TTHT_0553; 2-oxoglutarate/2-oxoacid ferredoxin oxidoreductase subunit beta: TTHT_0252, TTHT_0552; pyruvate-ferredoxin/flavodoxin oxidoreductase: nifJ (TTHT_0922). Alternatively: Pyruvate + CoA + Oxidized flavodoxin <=> Acetyl-CoA + CO2 + Reduced flavodoxin (R10866, EC 1.2.8.1). Catalysed by pyruvate-ferredoxin/flavodoxin oxidoreductase: nifJ.
2. Pyruvate => Phosphoenolpyruvate. Reaction R00199 or R00206. No gene is listed for this step.
3. Phosphoenolpyruvate => Oxaloacetate. Reaction R00345. No gene is listed for this step.
4. Oxaloacetate => (S)-Malate. (S)-Malate + NAD+ <=> Oxaloacetate + NADH + H+ (R00342, EC 1.1.1.37). Catalysed by malate dehydrogenase: mdh (TTHT_1844).
5. (S)-Malate <=> Fumarate. (S)-Malate <=> Fumarate + H2O (R01082, EC 4.2.1.2). Catalysed by fumarate hydratase, class I: TTHT_0378; fumarate hydratase subunit beta: TTHT_0377.
6. Fumarate <=> Succinate. Quinone + Succinate <=> Hydroquinone + Fumarate (R02164, EC 1.3.5.1). Catalysed by succinate dehydrogenase flavoprotein subunit: sdhA (TTHT_1842); succinate dehydrogenase iron-sulfur subunit: sdhB (TTHT_1841); succinate dehydrogenase cytochrome b subunit: sdhC (TTHT_1843).
7. Succinate => Succinyl-CoA. ATP + Succinate + CoA <=> ADP + Orthophosphate + Succinyl-CoA (R00405, EC 6.2.1.5). Catalysed by succinyl-CoA synthetase alpha subunit: sucD (TTHT_0249); succinyl-CoA synthetase beta subunit: sucC (TTHT_0248).
8. Succinyl-CoA => 2-Oxoglutarate. 2 Reduced ferredoxin + Succinyl-CoA + CO2 + 2 H+ <=> 2 Oxidized ferredoxin + 2-Oxoglutarate + CoA (R01197, EC 1.2.7.11, 1.2.7.3). Catalysed by 2-oxoglutarate/2-oxoacid ferredoxin oxidoreductase subunit alpha: TTHT_0251, TTHT_0553; 2-oxoglutarate/2-oxoacid ferredoxin oxidoreductase subunit beta: TTHT_0252, TTHT_0552; 2-oxoglutarate ferredoxin oxidoreductase subunit delta: TTHT_0250, TTHT_0554; 2-oxoglutarate ferredoxin oxidoreductase subunit gamma: korG (TTHT_0253), korC (TTHT_0551).
9. 2-Oxoglutarate => Isocitrate. Isocitrate + NADP+ <=> 2-Oxoglutarate + CO2 + NADPH + H+ (R00267, EC 1.1.1.42). Catalysed by isocitrate dehydrogenase: icd (TTHT_1826).
10. Isocitrate => cis-Aconitate. Isocitrate <=> cis-Aconitate + H2O (R01900, EC 4.2.1.3). Catalysed by aconitate hydratase 2 / 2-methylisocitrate dehydratase: acnB (TTHT_1158).
11. cis-Aconitate => Citrate. Citrate <=> cis-Aconitate + H2O (R01325, EC 4.2.1.3). Catalysed by aconitate hydratase 2 / 2-methylisocitrate dehydratase: acnB.
12. Citrate => (3S)-Citryl-CoA. Reaction R01322. No gene is listed for this step.
13. (3S)-Citryl-CoA => Oxaloacetate + Acetyl-CoA. Reaction R00354. No gene is listed for this step.

[Further reactions]
Acetyl-CoA => Malonyl-CoA. ATP + Acetyl-CoA + HCO3- <=> ADP + Orthophosphate + Malonyl-CoA (R00742, EC 6.4.1.2). Catalysed by acetyl-CoA carboxylase, biotin carboxylase subunit: TTHT_0076, TTHT_0237; acetyl-CoA carboxylase carboxyl transferase subunit alpha: accA (TTHT_0730); acetyl-CoA carboxylase carboxyl transferase subunit beta: accD (TTHT_2037); acetyl-CoA carboxylase biotin carboxyl carrier protein: accB (TTHT_0236).
(S)-Methylmalonyl-CoA => (R)-Methylmalonyl-CoA. (R)-Methylmalonyl-CoA <=> (S)-Methylmalonyl-CoA (R02765, EC 5.1.99.1). Catalysed by methylmalonyl-CoA/ethylmalonyl-CoA epimerase: epi (TTHT_0798).
(R)-Methylmalonyl-CoA <=> Succinyl-CoA (R00833, EC 5.4.99.2). Catalysed by methylmalonyl-CoA mutase, N-terminal domain: mcmA1 (TTHT_1193); methylmalonyl-CoA mutase, C-terminal domain: mcmA2 (TTHT_1299).
Acetoacetyl-CoA => Acetyl-CoA. 2 Acetyl-CoA <=> CoA + Acetoacetyl-CoA (R00238, EC 2.3.1.9). Catalysed by acetyl-CoA C-acetyltransferase: TTHT_1064, TTHT_1589.
10-Formyltetrahydrofolate => 5,10-Methenyltetrahydrofolate. 5,10-Methenyltetrahydrofolate + H2O <=> 10-Formyltetrahydrofolate + H+ (R01655, EC 3.5.4.9). Catalysed by methylenetetrahydrofolate dehydrogenase (NADP+) / methenyltetrahydrofolate cyclohydrolase: folD (TTHT_0797).
5,10-Methenyltetrahydrofolate => 5,10-Methylenetetrahydrofolate. 5,10-Methylenetetrahydrofolate + NADP+ <=> 5,10-Methenyltetrahydrofolate + NADPH (R01220, EC 1.5.1.5). Catalysed by methylenetetrahydrofolate dehydrogenase (NADP+) / methenyltetrahydrofolate cyclohydrolase: folD.
Acetate => Acetyl-CoA. ATP + Acetate + CoA <=> AMP + Diphosphate + Acetyl-CoA (R00235, EC 6.2.1.1). Catalysed by acetyl-CoA synthetase: acs (TTHT_1077).

[Modules complete in this genome]
Phosphate acetyltransferase-acetate kinase pathway, acetyl-CoA => acetate (M00579)
